N(7)-methylguanine-tRNA biosynthesis in Trematosphaeria pertusa

Class: tRNA modification. Proteins placed by automatic annotation (unreviewed entries).

Member: tRNA (guanine(46)-N(7))-methyltransferase (EC 2.1.1.33). Genes: TRM8 (BU26DRAFT_471650, A0A6A6IZD6)
  guanosine(46) in tRNA + S-adenosyl-L-methionine = N(7)-methylguanosine(46) in tRNA + S-adenosyl-L-homocysteine [RHEA:42708]
Other members. Genes: BU26DRAFT_420497 (A0A6A6IRH4)
